Phospholipid metabolism in Mycolicibacterium moriokaense

Class: Lipid metabolism. Proteins placed by automatic annotation (unreviewed entries).

Other members. Genes: C8E89_103201 (A0A318HJT4), C8E89_102157 (A0A318I181)
